Organism: Scheffersomyces stipitis CBS 6054. Proteins placed by automatic annotation (unreviewed entries).

Member: 2-(3-amino-3-carboxypropyl)histidine synthase (EC 2.5.1.108). Genes: PICST_35812 (A3LT38)
  L-histidyl-[translation elongation factor 2] + S-adenosyl-L-methionine = 2-[(3S)-amino-3-carboxypropyl]-L-histidyl-[translation elongation factor 2] + S-methyl-5'-thioadenosine + H(+) [RHEA:36783]
Member: diphthine methyl ester synthase (EC 2.1.1.314). Genes: DPH5 (PICST_78373, A3LVJ1)
  2-[(3S)-amino-3-carboxypropyl]-L-histidyl-[translation elongation factor 2] + 4 S-adenosyl-L-methionine = diphthine methyl ester-[translation elongation factor 2] + 4 S-adenosyl-L-homocysteine + 3 H(+) [RHEA:42652]
Member. Genes: PICST_45461 (A3LT21)
  [3Fe-4S](1+)-[protein] + Fe(2+)-[Dph3] = [3Fe-4S](0)-[protein] + Fe(3+)-[Dph3] [RHEA:71235]
  2 [3Fe-4S](0)-[protein] + 2 Fe(2+)-[Dph3] + NADH = 2 [4Fe-4S](1+)-[protein] + 2 [Dph3] + NAD(+) + H(+) [RHEA:71239]
Other members. Genes: JJJ3 (PICST_54577, A3LMT9), PICST_83454 (A3LSV9)

Pathway: peptidyl-diphthamide biosynthesis (protein modification) in Scheffersomyces stipitis CBS 6054.
